Pathway: Drug metabolism - cytochrome P450 - Trichoplusia ni (cabbage looper)
KEGG pathway tnl00982
Organism: Trichoplusia ni (cabbage looper) (Eukaryotes > Animals > Insects > Lepidoptera)
Derived from the reference map by orthology, which does not show that the pathway is active here.
Class: Metabolism > Xenobiotics biodegradation and metabolism

Reactions
- Morphine (BAN) => Morphine-3-glucuronide. Morphine + UDP-glucuronate <=> Morphine-3-glucuronide + UDP (R08262, EC 2.4.1.17). Catalysed by glucuronosyltransferase: 113492356, UGT44A1 (113495708), 113495709, 113495897, UGT42B1 (113496210), UGT43B1 (113496211), 113496216, UGT46A2 (113497278), 113497422, Ugt2 (113498639), 113498708, UGT47A1 (113498724), 113499226, 113499238, 113499239, 113499240, 113499261, 113499315, 113499364, 113499407, 113499424, 113499425, 113499428, 113499654, 113499656, 113499666, 113499667, 113499668, 113499669, 113499670, 113499671, 113499672, 113499673, 113499675, 113499676, 113499678, 113499679, 113499680, 113499681, 113499682, 113504250, 113504251, 113507283.
- Morphine (BAN) => Morphine-6-glucuronide. Morphine + UDP-glucuronate <=> Morphine-6-glucuronide + UDP (R08263, EC 2.4.1.17). Catalysed by glucuronosyltransferase: 113492356, UGT44A1, 113495709, 113495897, UGT42B1, UGT43B1, 113496216, UGT46A2, 113497422, Ugt2, 113498708, UGT47A1, 113499226, 113499238, 113499239, 113499240, 113499261, 113499315, 113499364, 113499407, 113499424, 113499425, 113499428, 113499654, 113499656, 113499666, 113499667, 113499668, 113499669, 113499670, 113499671, 113499672, 113499673, 113499675, 113499676, 113499678, 113499679, 113499680, 113499681, 113499682, 113504250, 113504251, 113507283.
- Codeine (USP) => Codeine-6-glucuronide. UDP-glucuronate + Codeine <=> UDP + Codeine-6-glucuronide (R08261, EC 2.4.1.17). Catalysed by glucuronosyltransferase: 113492356, UGT44A1, 113495709, 113495897, UGT42B1, UGT43B1, 113496216, UGT46A2, 113497422, Ugt2, 113498708, UGT47A1, 113499226, 113499238, 113499239, 113499240, 113499261, 113499315, 113499364, 113499407, 113499424, 113499425, 113499428, 113499654, 113499656, 113499666, 113499667, 113499668, 113499669, 113499670, 113499671, 113499672, 113499673, 113499675, 113499676, 113499678, 113499679, 113499680, 113499681, 113499682, 113504250, 113504251, 113507283.
- Aldophosphamide => 4-Glutathionyl cyclophosphamide. Aldophosphamide + Glutathione <=> 4-Glutathionyl cyclophosphamide + H2O (R08280, EC 2.5.1.18). Catalysed by glutathione S-transferase: 113493540, 113493541, 113493542, 113493543, GSTe2 (113494907), GSTe3 (113495425), GSTd1 (113496425), 113497008, GSTd2 (113497009), 113497010, 113499293, 113499552, 113501099, 113501406, GSTt1 (113501724), 113502073, 113502109, 113502990, 113503026, 113503070, GSTe6 (113503312), 113505306, 113505308, 113505324, GSTo3 (113505714), 113505778, gfzf (113507103), 113508050, 113508774, 113508775; prostaglandin-H2 D-isomerase / glutathione transferase: 113496740, 113496997, 113496999, 113497000, 113497001, GSTs2 (113497263).
- Aldophosphamide => Alcophosphamide. Aldophosphamide + NADH + H+ <=> Alcophosphamide + NAD+ (R08281, EC 1.1.1.1). Catalysed by S-(hydroxymethyl)glutathione dehydrogenase / alcohol dehydrogenase: Fdh (113497863).
- 2-Phenyl-1,3-propanediol monocarbamate => 3-Carbamoyl-2-phenylpropionaldehyde. 2-Phenyl-1,3-propanediol monocarbamate + NAD+ <=> 3-Carbamoyl-2-phenylpropionaldehyde + NADH + H+ (R08306, EC 1.1.1.1). Catalysed by S-(hydroxymethyl)glutathione dehydrogenase / alcohol dehydrogenase: Fdh.
- 4-Hydroxy-5-phenyltetrahydro-1,3-oxazin-2-one => 5-Phenyl-1,3-oxazinane-2,4-dione. 4-Hydroxy-5-phenyltetrahydro-1,3-oxazin-2-one + NAD+ <=> 5-Phenyl-1,3-oxazinane-2,4-dione + NADH + H+ (R08310, EC 1.1.1.1). Catalysed by S-(hydroxymethyl)glutathione dehydrogenase / alcohol dehydrogenase: Fdh.
